A KEGG organism pathway
Organism: Richelia sinica (Prokaryotes > Bacteria > Cyanobacteriota > Richelia)
Projected from a reference pathway through KEGG orthologs, so not all of it need apply to this organism.
Only part of this genome's gene assignments is listed here.

Reactions
Enzyme N6-(dihydrolipoyl)lysine => Enzyme N6-(lipoyl)lysine. Enzyme N6-(dihydrolipoyl)lysine + NAD+ <=> Enzyme N6-(lipoyl)lysine + NADH + H+ (R07618, EC 1.8.1.4). Catalysed by dihydrolipoyl dehydrogenase: B6N60_02512.
(S)-3-Hydroxyisobutyrate <=> (S)-Methylmalonate semialdehyde. (S)-3-Hydroxyisobutyrate + NAD+ <=> (S)-Methylmalonate semialdehyde + NADH + H+ (R05066, EC 1.1.1.31). Catalysed by 3-hydroxyisobutyrate dehydrogenase: B6N60_03585.
(S)-Methylmalonate semialdehyde => Methylmalonate. (S)-Methylmalonate semialdehyde + NAD+ + H2O <=> Methylmalonate + NADH + H+ (R03869, EC 1.2.1.3). Catalysed by aldehyde dehydrogenase (NAD+): B6N60_05262.

The pathway described above: Valine, leucine and isoleucine degradation - Richelia sinica
KEGG pathway rsin00280
Class: Metabolism > Amino acid metabolism
